# External stimuli response > symbiont

Organism: Ceratophyllum demersum
Source: MapMan bin assignment (PLAZA 5.0)

External stimuli response > symbiont > symbiosis signalling pathway (12):
- CDE03G0156
- CDE06G0034
- CDE05G3044
- CDE06G0180
- CDE06G2806
- CDE03G0177
- CDE03G0045
- CDE03G0382
- CDE11G0609
- CDE04G1550
- CDE09G0832
- CDE08G0275

Identifier: 26.10
Parent bin: External stimuli response
Child terms with annotated genes: External stimuli response > symbiont > symbiosis signalling pathway (12)
